Homez
Organism: Mus musculus (translated from human by orthology)
Identifier: A0A0R4J108

Regulation collected from pathway and interaction resources:
- Binding partners, no direction known: Def6 [HINT, HuRI; PMID 33961781]; Tead4 [HINT, HuRI; PMID 26871637]; Tle5 [HuRI, InnateDB; PMID 25416956]